# Protein homeostasis > ubiquitin-proteasome system > ubiquitin-fold protein deconjugation > RUB deconjugation > deneddylase activities > deneddylase (DEN1)

Organism: Citrus clementina
Source: MapMan bin assignment (PLAZA 5.0)

Genes assigned to this bin (1):
- LOC18034957 (NEDD8-specific protease 1)

Identifier: 19.2.3.3.2.3
Parent bin: Protein homeostasis > ubiquitin-proteasome system > ubiquitin-fold protein deconjugation > RUB deconjugation > deneddylase activities
